Oxidative phosphorylation in Urocitellus parryii

Class: Energy metabolism. Proteins placed by automatic annotation (unreviewed entries).

Member: cytochrome-c oxidase (EC 7.1.1.9). Genes: COI (H6B0C4)
  4 Fe(II)-[cytochrome c] + O2 + 8 H(+)(in) = 4 Fe(III)-[cytochrome c] + 2 H2O + 4 H(+)(out) [RHEA:11436]
Other members. Genes: ENSUPAG00010000038.1 (A0A8D2GIN2), LOC113185551 (A0A8D2GSU4), LOC113177390 (A0A8D2GVZ8), ENSUPAG00010005546.1 (A0A8D2H0I0), ENSUPAG00010008358.1 (A0A8D2H7R8), ENSUPAG00010014895.1 (A0A8D2HU44), ENSUPAG00010015718.1 (A0A8D2HZ78), COX4I2 (A0A8D2I453), COX6A1 (A0A8D2I6R8), LOC113192068 (A0A8D2I936), ENSUPAG00010022552.1 (A0A8D2IAQ6), LOC113194507 (A0A8D2IB53), ENSUPAG00010022609.1 (A0A8D2IBL1), COX6A2 (A0A8D2ID76), COX7C (A0A8D2KB55), COX8A (A0A8D2KFW0), COX7B2 (A0A8D2KMZ6)
